Protein biosynthesis > organelle machinery > plastidial ribosome > plastidial ribosome-associated proteins > ribosome biogenesis factor (RBF1)
Oryza sativa ssp. japonica, MapMan bin assignment (PLAZA 5.0)

Identifier: 17.7.2.3.6
Parent bin: Protein biosynthesis > organelle machinery > plastidial ribosome > plastidial ribosome-associated proteins

Genes assigned to this bin (1):
- LOC4340049 (probable ribosome-binding factor A, chloroplastic)
